MapMan bin: Protein modification > glycosylation > N-linked glycosylation > oligosaccharyl transferase (OST) complex
Species: Panicum hallii
Database: MapMan bin assignment (PLAZA 5.0)
Identifier: 18.1.1.5
Parent bin: Protein modification > glycosylation > N-linked glycosylation
Child terms with annotated genes: Protein modification > glycosylation > N-linked glycosylation > oligosaccharyl transferase (OST) complex > component OST1 (2); Protein modification > glycosylation > N-linked glycosylation > oligosaccharyl transferase (OST) complex > component OST2 (1); Protein modification > glycosylation > N-linked glycosylation > oligosaccharyl transferase (OST) complex > component OST3/6 (1); Protein modification > glycosylation > N-linked glycosylation > oligosaccharyl transferase (OST) complex > component OST4 (2); Protein modification > glycosylation > N-linked glycosylation > oligosaccharyl transferase (OST) complex > component DGL1 (1); Protein modification > glycosylation > N-linked glycosylation > oligosaccharyl transferase (OST) complex > component HAP6 (1); Protein modification > glycosylation > N-linked glycosylation > oligosaccharyl transferase (OST) complex > component STT3 (3)

Protein modification > glycosylation > N-linked glycosylation > oligosaccharyl transferase (OST) complex > component OST1 (2):
- Pahal.2G468000
- Pahal.9G620600

Protein modification > glycosylation > N-linked glycosylation > oligosaccharyl transferase (OST) complex > component OST2 (1):
- Pahal.9G235600

Protein modification > glycosylation > N-linked glycosylation > oligosaccharyl transferase (OST) complex > component OST3/6 (1):
Pahal.9G182800

Protein modification > glycosylation > N-linked glycosylation > oligosaccharyl transferase (OST) complex > component OST4 (2):
Pahal.2G449950, Pahal.9G441700

Protein modification > glycosylation > N-linked glycosylation > oligosaccharyl transferase (OST) complex > component DGL1 (1):
- Pahal.2G093900

Protein modification > glycosylation > N-linked glycosylation > oligosaccharyl transferase (OST) complex > component HAP6 (1):
Pahal.5G047700

Protein modification > glycosylation > N-linked glycosylation > oligosaccharyl transferase (OST) complex > component STT3 (3):
Pahal.3G210000, Pahal.5G162100, Pahal.7G336600
